AMP biosynthesis via salvage pathway in Natronorubrum tibetense GA33

Class: Purine metabolism. Proteins placed by automatic annotation (unreviewed entries).

Sub-pathway: AMP from ADP
Step 1 of 1: adenylate kinase (EC 2.7.4.3). Genes: adk (C496_23096, L9VEN9), adk (C496_03092, L9W8X0)
  AMP + ATP = 2 ADP [RHEA:12973]
